Organism: Rattus norvegicus (translated from human by orthology)
Evidence: text mining, prediction, high-throughput screens or automatic expansion of pathway diagrams; not curated as such by hand

Text-mined or predicted regulation:
[this gene product] induces transcription of [this gene product] [ExTRI; PMID 12070081, 20697358, 21757506, 23029345]
A6J6Y6 induces transcription of [this gene product] [ExTRI; PMID 18407260]
Hand2 (Heart- and neural crest derivatives-expressed protein 2) induces transcription of [this gene product] [ExTRI; PMID 18407260]
Hoxd13 induces transcription of [this gene product] [ExTRI; PMID 18407260]
Transcription factors without a cited paper, each regulates transcription of [this gene product]: A0A8I5ZMQ8, Egr1, Esr1, Foxa1, Gata3, Prdm14, Tfap2c [PAZAR, DoRothEA confidence D]; Suz12, Tcf12, Zfp263 [ENCODE-proximal]

Target: A6JI86
Identifier: A6JI86